Target: A0A8I5ZR21
Organism: Rattus norvegicus (translated from human by orthology)
Identifier: A0A8I5ZR21

Regulation collected from pathway and interaction resources:
1. Ubl4a (Ubiquitin-like protein 4A) activates A0A8I5ZR21 [HINT, HuRI, IntAct, Lit-BM-17, SIGNOR; PMID 19615732, 23246001, 23533635, 25415308, 32296183, 25036637, 24424410]
2. A0A0G2JSI8 regulates transcription of A0A8I5ZR21 [HTRIdb; PMID 20610535]
3. Binding partners, no direction known: A0A096MKC2 [HuRI, IntAct; PMID 25416956, 32296183]; A0A3B0IT73 [HINT, HuRI, IntAct; PMID 25910212, 31515488, 32296183]; A0A8I5ZR21 [HINT, HPRD, HuRI, IntAct; PMID 18759457, 23142665, 25415308, 9557704, 25036637, 32296183]; A0A8I5ZYG7 [HPRD, HuRI, IntAct, SPIKE; PMID 16189514, 25416956, 32296183, 16713569]; A0A8I6AE14 [HuRI, IntAct; PMID 25416956, 32296183]; A6HBA3 [HuRI, IntAct; PMID 25416956, 32296183]; A6HCY6 [HPRD, HuRI, IntAct, SPIKE; PMID 16189514, 25416956, 32296183, 16713569]; A6HI73 [HINT, HuRI, IntAct; PMID 25910212, 26871637, 21516116, 25416956, 32296183]; A6HJK0 [HINT, IntAct; PMID 25910212, 25416956, 31515488]; A6HKS2 [HuRI, IntAct; PMID 32296183]; A6IMJ4 [HuRI, IntAct; PMID 25416956, 31515488, 32296183]; A6IQY3 [HuRI, IntAct; PMID 25416956, 32296183]; A6IWP7 [HuRI, IntAct; PMID 21516116, 25416956, 32296183]; A6JX77 [HuRI, IntAct; PMID 25416956, 32296183]; AABR07006111.1 [HPRD, HuRI, IntAct, SPIKE; PMID 16189514, 21516116, 25416956, 32296183]; Bag2 [IntAct, Lit-BM-17; PMID 25036637]; Btc [HINT, HuRI, IntAct; PMID 25910212, 32296183]; C1qtnf1 [HPRD, IntAct, SPIKE; PMID 16189514, 25416956, 16713569]; C1qtnf6 [HuRI, IntAct; PMID 25416956, 32296183]; Cd79b [HINT, IntAct; PMID 25910212, 25416956]; Cdh15 [HuRI, IntAct; PMID 25416956, 32296183]; Col1a2 [HINT, HuRI, IntAct; PMID 26871637, 25416956, 32296183]; Csf1 [HuRI, IntAct; PMID 25416956, 32296183]; Efemp1 [HINT, HPRD, HuRI, IntAct, SPIKE; PMID 25910212, 26871637, 16189514, 25416956, 31515488, 32296183, 16713569]; Eva1b [HuRI, IntAct; PMID 25416956, 32296183]; F11r [HPRD, HuRI, IntAct, SPIKE; PMID 16189514, 21516116, 25416956, 32296183]; F1LX35 [HINT, HuRI, IntAct; PMID 25910212, 32296183]; Gal [HuRI, IntAct; PMID 25416956, 32296183]; Gip [HuRI, IntAct; PMID 25416956, 32296183]; Gpx7 [HPRD, HuRI, IntAct, SPIKE; PMID 16189514, 32296183, 16713569]
4. Binding partners, no direction known: Hsp90aa1 [HINT, KEGG, Lit-BM-17, SPIKE; PMID 12482202, 24753260, 16189514]; Hspa13 [HuRI, IntAct; PMID 25416956, 32296183]; Hspa4 [HINT, Lit-BM-17; PMID 12482202, 24753260, 16777091]; Hspa8 [HINT, Lit-BM-17; PMID 10567422, 35271311, 16777091, 21988832, 23246001]; Irf3 [InnateDB, Lit-BM-17; PMID 21988832]; Irf5 [InnateDB, Lit-BM-17; PMID 21988832]; Kash5 [HuRI, IntAct; PMID 25416956, 27107012, 32296183]; Mydgf [HuRI, IntAct; PMID 25416956, 32296183]; Pfn2 [HPRD, SPIKE; PMID 16169070]; Ppib [HuRI, IntAct; PMID 25416956, 32296183]; Ppic [HuRI, IntAct; PMID 25416956, 32296183]; Prap1 [HuRI, IntAct; PMID 25416956, 32296183]; Ptn [HPRD, Lit-BM-17, SPIKE; PMID 16169070, 21988832, 16713569]; Rpn1 [HuRI, IntAct; PMID 25416956, 31515488, 32296183]; Sdc4 [HuRI, IntAct; PMID 25416956, 32296183]; Serpine1 [HuRI, IntAct; PMID 25416956, 32296183]; Sgtb [HuRI, IntAct; PMID 32296183]; Slpi [HuRI, IntAct; PMID 25416956, 32296183]; Slpi-ps1 [HuRI, IntAct; PMID 25416956, 32296183]; Spp1 [HINT, HPRD, IntAct, Lit-BM-17, SPIKE; PMID 22779921, 25910212, 16189514, 21988832, 25416956, 16713569]; Sppl2a [HuRI, IntAct, SPIKE; PMID 16189514, 25416956, 32296183]; Syt11 [HuRI, IntAct; PMID 21516116, 25416956, 32296183]; Syt4 [HPRD, HuRI, IntAct, SPIKE; PMID 16189514, 25416956, 32296183]; Tfrc [HuRI, IntAct; PMID 25416956, 32296183]; Tmem174 [HuRI, IntAct; PMID 25416956, 32296183]; Zg16 [HuRI, IntAct, SPIKE; PMID 16189514, 25416956, 32296183]